A KEGG organism pathway
Organism: Butyrate-producing bacterium SS3/4 (Prokaryotes > Bacteria > Clostridia > unclassified Eubacteriales)
Derived from the reference map by orthology, which does not show that the pathway is active here.

Genes:
  CK3_10840: flagellar hook-basal body complex protein FliE [K02408]
  CK3_10860: Flagellar biosynthesis/type III secretory pathway lipoprotein [K02409]
  CK3_10880: flagellar motor switch protein FliG [K02410]
  CK3_10900: type III secretion system ATPase, FliI/YscN [K02412; EC 7.4.2.8]
  CK3_10910: Flagellar FliJ protein. [K02413]
  CK3_10980: Flagellar motor switch protein [K02416]
  CK3_11010: flagellar motor switch protein FliN [K02417]
  CK3_11020: Flagellar biogenesis protein [K02418]
  CK3_11030: flagellar biosynthetic protein FliP [K02419]
  CK3_11040: Flagellar biosynthesis pathway, component FliQ [K02420]
  CK3_11050: flagellar biosynthetic protein FliR [K02421]
  CK3_11070: flagellar biosynthesis protein FlhA [K02400]
  CK3_11060: flagellar biosynthetic protein FlhB [K02401]
  CK3_10830: flagellar basal-body rod protein FlgB [K02387]
  CK3_11000: flagellar basal-body rod protein FlgC [K02388]
  CK3_10930: Flagellar hook capping protein [K02389]
  CK3_10940: fagellar hook-basal body proteins [K02390]
  CK3_11090: fagellar hook-basal body proteins [K02391]
  CK3_11100: fagellar hook-basal body proteins [K02392]
  CK3_11260: flagellar hook-associated protein FlgK [K02396]
  CK3_11250: Flagellin and related hook-associated proteins [K02397]
  CK3_11340: Flagellin and related hook-associated proteins [K02406]
  CK3_11350: Flagellin and related hook-associated proteins [K02406]
  CK3_11170: Flagellar capping protein [K02407]
  CK3_11180: Flagellin-specific chaperone FliS [K02422]
  CK3_10970: Flagellar motor protein [K02557]
  CK3_11280: Anti-sigma-28 factor, FlgM. [K02398]
  CK3_23240: RNA polymerase, sigma 70 subunit, RpoD [K03086]
  CK3_24410: Sigma-70 region 3. [K03086]
  CK3_16260: RNA polymerase sigma-54 factor [K03092]
  CK3_11080: RNA polymerase sigma factor, sigma-70 family [K02405]

Name of this pathway: Flagellar assembly - Butyrate-producing bacterium SS3/4
KEGG pathway bprs02040
Class: Cellular Processes > Cell motility

Related pathways:
  Bacterial chemotaxis; Bacterial secretion system
